A KEGG organism pathway
Organism: Rickettsia asembonensis (Prokaryotes > Bacteria > Alphaproteobacteria > Rickettsia)
Projected from a reference pathway through KEGG orthologs, so not all of it need apply to this organism.
Only part of this genome's gene assignments is listed here.

## Reactions
Isopentenyl diphosphate <=> Dimethylallyl diphosphate (R01123, EC 5.3.3.2). Catalysed by isopentenyl-diphosphate Delta-isomerase: PG979_001465.

Name of this pathway: Terpenoid backbone biosynthesis - Rickettsia asembonensis
KEGG pathway rase00900
Class: Metabolism > Metabolism of terpenoids and polyketides

Terpenoids, also known as isoprenoids, are a large class of natural products consisting of isoprene (C5) units. There are two biosynthetic pathways, the mevalonate pathway and the non-mevalonate pathway or the MEP/DOXP pathway, for the terpenoid building blocks: isopentenyl diphosphate (IPP) and dimethylallyl diphosphate (DMAPP). The action of prenyltransferases then generates higher-order building blocks: geranyl diphosphate (GPP), farsenyl diphosphate (FPP), and geranylgeranyl diphosphate (GGPP), which are the precursors of monoterpenoids (C10), sesquiterpenoids (C15), and diterpenoids (C20), respectively. Condensation of these building blocks gives rise to the precursors of sterols (C30) and carotenoids (C40). The MEP/DOXP pathway is absent in higher animals and fungi, but in green plants the MEP/DOXP and mevalonate pathways co-exist in separate cellular compartments. The MEP/DOXP pathway, operating in the plastids, is responsible for the formation of essential oil monoterpenes and linalyl acetate, some sesquiterpenes, diterpenes, and carotenoids and phytol. The mevalonate pathway, operating in the cytosol, gives rise to triterpenes, sterols, and most sesquiterpenes.
